Pathway: Cationic antimicrobial peptide (CAMP) resistance - Paenibacillus mucilaginosus KNP414
KEGG pathway pms01503
Organism: Paenibacillus mucilaginosus KNP414 (Prokaryotes > Bacteria > Bacilli > Paenibacillus)
Projected from a reference pathway through KEGG orthologs, so not all of it need apply to this organism.
Class: Human Diseases > Drug resistance: antimicrobial

[Interactions and regulation (reference wiring, genes placed by orthology)]
KNP414_03126 [prtC]/KNP414_04614 [prtC] inhibits LL-37.

[Genes]
KNP414_03126: RTX toxins and related Ca2+-binding protein [K01406; EC 3.4.24.40]
KNP414_04614: putative calcium binding hemolysin protein [K01406; EC 3.4.24.40]
KNP414_02835: N-acetylmuramoyl-L-alanine amidase [K01448; EC 3.5.1.28]
KNP414_07494: germination-specific N-acetylmuramoyl-L-alanine amidase [K01448; EC 3.5.1.28]
KNP414_06479: putative N-acetylmuramoyl-L-alanine amidase [K01448; EC 3.5.1.28]
KNP414_06452: N-acetylmuramoyl-L-alanine amidase [K01448; EC 3.5.1.28]
KNP414_03336: Trypsin-like protein serine protease, contains C-terminal PDZ domain, Do-like protein [K04771; EC 3.4.21.107]
KNP414_07008: hypothetical protein [K04771; EC 3.4.21.107]
KNP414_05367: hypothetical protein [K04771; EC 3.4.21.107]
KNP414_07935: serine protease Do [K04771; EC 3.4.21.107]
KNP414_06754: HtrA2 peptidase [K04771; EC 3.4.21.107]
KNP414_07902: peptidase S1 and S6, chymotrypsin/Hap [K04771; EC 3.4.21.107]
KNP414_02868: YfiX [K14205; EC 2.3.2.3]
